XMP biosynthesis via de novo pathway in Labeo rohita

Class: Purine metabolism. Proteins placed by automatic annotation (unreviewed entries).

Sub-pathway: XMP from IMP
Step 1 of 1: IMP dehydrogenase (EC 1.1.1.205). Genes: IMPDH (ROHU_026646, A0A498M9R8), IMPDH (ROHU_018482, A0A498NDI4)
  IMP + NAD(+) + H2O = XMP + NADH + H(+) [RHEA:11708]

Not placed at a step:
Other members. Genes: ROHU_024322 (A0A498MIU4)
